phytate degradation I

Organism: Oryza nivara
Source: OnivaraCyc enzyme list, placed on PMN pathways by enzyme name (computationally predicted pathway/genome database)

Identifier: PWY-4702
Pathway class: Phytate Degradation
Evidence in the reference record: experimental
References: PMID 10879469, 12405789

Summary (from the reference record of this pathway):
General Information: Phytate (phytic acid) is the most abundant myo-inositol phosphate (hexakisphosphate) in plant cells. Phytate serves as a storage form of myo-inositol, phosphate and mineral nutrients for utilization during seed germination and seedling growth. It is deposited within single-membrane storage organelles referred to as protein bodies and is usually present as mixed complexes with minerals (K+, Mg2+, Ca2+, Fe2+, Zn2+) known as phytin [PMID 11590064, 8744268]. Up to 80% of the total seed phosphorus is stored in phytin [PMID 15700415]. Although phytate is found in large quantities in seeds, it is also present in other plant tissues and organs such as pollen, roots, tuber and turions (for review see [PMID 14568069]). The potential of phytate to form very stable complexes with mineral and proteins confers upon this molecule its notorious antinutritional properties. Humans and monogastric animals lack the hydrolytic phytases in their digestive tract. Therefore, the high concentrations of phytate in food grains and its ability to chelate mineral cations compromise mineral absorption. Undigested phytate in animal waste also contributes to eutrophication and environmental phosphorus pollution [PMID 11590064, 11906835]. The degradation of phytate is achieved by a group of enzymes called phytases which have been mostly studied in microorganisms and plants. Phytases belong to a special class of phosphomonoesterases and are capable of initiating the stepwise release of phosphate from phytate. Phytases are used to reduce the level of phosphate pollution in areas of intensive animal production. Addition of adequate amounts of microbial phytases in animal feed improves the utilization of phosphate from phytate, allowing for a reduction in inorganic phosphate supplementation in the diets for simple-stomached animals. As a result, the fecal phosphate excretion of these animals may be reduced by up to 50%. Finally, phytases can improve the nutritional value of plant-based foods (especially grains) by increasing the availability of the minerals chelated in phytin. This Pathway in Plants: The degradation of phytate into myo-inositol phosphate intermediates and, finally, myo-inositol, is performed by phytases which catalyze the removal of all the phosphate residues of the phytate molecule in a sequential order. Each myo-inositol intermediate is released from the enzyme and may become a substrate for further hydrolysis [PMID 12405789]. To date two main types of phytases have been described: 3-phytases (myo-inositol hexakisphosphate 3-phosphorylase, EC 3.1.3.8) and 4-phytases (myo-inositol hexakisphosphate 6-phosphorylase, EC 3.1.3.26), which lead to the production of Ins(1,2,4,5,6)P5 and Ins(1,2,3,5,6)P5, respectively, from phytate. The main phytate degradation route elucidated in legumes, cereals, Saccharomyces cerevisiae and Pseudomonas, then, goes from the conversion of either of these two compounds to Ins(1,2,5,6)P4, Ins(1,2,6)P3 and Ins(1,2)P2 [PMID 12405789]. A minor route proceeds through the dephosphorylation of Ins(1,2,3,5,6)P5 to Ins(1,2,3,6)P4. This minor branch results from lesser activities from the same enzymes involved in the catalysis of the reaction of the main branch, rather than that of the activity of a different set of enzymes [PMID 12405789, 10879469]. Note on Inositol Phosphates: Inositol phosphates containing the (1,2,3)-trisphosphate cluster are iron-binding antioxidants [PMID 9034232], and Ins(1,2,3,6)P4 has a structure that is moderately effective in opening calcium channels [PMID 9160166, 8141257]. In addition, Ins(1,2,6)P3 has anti-inflammatory and antisecretory properties.

Reactions in order:
1. phytate + H2O => D-myo-inositol (1,2,3,5,6) pentakisphosphate + phosphate (EC 3.1.3.26; RXN-7241)
   enzyme: myo-inositol-hexakisphosphate 4-phosphohydrolase, encoded by ONIVA03G43010, ONIVA08G09590
2. D-myo-inositol (1,2,3,5,6) pentakisphosphate + H2O => D-myo-inositol (1,2,3,6) tetrakisphosphate + phosphate (RXN-7247)
   no enzyme is linked to this step in the database
3. D-myo-inositol (1,2,3,6) tetrakisphosphate + H2O => D-myo-inositol (1,2,3) trisphosphate + phosphate (RXN-7248)
   no enzyme is linked to this step in the database
4. D-myo-inositol (1,2,3) trisphosphate + H2O => D-myo-inositol (1,2) bisphosphate + phosphate (EC 3.1.3.62; RXN-7250)
   no enzyme is linked to this step in the database
5. D-myo-inositol (1,2,3,6) tetrakisphosphate + H2O => D-myo-inositol (1,2,6) trisphosphate + phosphate (RXN-7249)
   no enzyme is linked to this step in the database
   follows step 2
6. phytate + H2O => D-myo-inositol (1,2,4,5,6)-pentakisphosphate + phosphate (EC 3.1.3.8; RXN0-1001)
   no enzyme is linked to this step in the database
7. D-myo-inositol (1,2,4,5,6)-pentakisphosphate + H2O => D-myo-inositol (1,2,5,6) tetrakisphosphate + phosphate (RXN-7243)
   no enzyme is linked to this step in the database
8. D-myo-inositol (1,2,3,5,6) pentakisphosphate + H2O => D-myo-inositol (1,2,5,6) tetrakisphosphate + phosphate (RXN-7242)
   no enzyme is linked to this step in the database
   follows step 1
9. D-myo-inositol (1,2,5,6) tetrakisphosphate + H2O => D-myo-inositol (1,2,6) trisphosphate + phosphate (RXN-7244)
   no enzyme is linked to this step in the database
   follows step 7
10. D-myo-inositol (1,2,6) trisphosphate + H2O => D-myo-inositol (1,2) bisphosphate + phosphate (RXN-7245)
   no enzyme is linked to this step in the database
   follows step 5
11. D-myo-inositol (1,2) bisphosphate + H2O => 1D-myo-inositol 1-monophosphate + phosphate (EC 3.1.3; RXN-7251)
   no enzyme is linked to this step in the database
   follows step 4
12. H2O + 1D-myo-inositol 1-monophosphate => myo-inositol + phosphate (EC 3.1.3.25; RXN0-5408)
   no enzyme is linked to this step in the database
13. D-myo-inositol (1,2) bisphosphate + H2O => 1D-myo-inositol 2-monophosphate + phosphate (EC 3.1.3.62; RXN-7246)
   no enzyme is linked to this step in the database
   follows step 4, 10
14. 1D-myo-inositol 2-monophosphate + H2O => myo-inositol + phosphate (EC 3.1.3.25; RXN-7253)
   no enzyme is linked to this step in the database

Genes (2): ONIVA03G43010, ONIVA08G09590
